Organism: Oryza sativa ssp. indica
Source: MapMan bin assignment (PLAZA 5.0)

Genes assigned to this bin (1):
- OsR498G0613271600.01

MapMan bin: Photosynthesis > photophosphorylation > photosystem II > assembly > psbA-translation activator (HCF173)
Identifier: 1.1.1.3.19
Parent bin: Photosynthesis > photophosphorylation > photosystem II > assembly
